Terpenoid backbone biosynthesis - Pseudoalteromonas marina
KEGG pathway pmaa00900
Organism: Pseudoalteromonas marina (Prokaryotes > Bacteria > other Gammaproteobacteria > Pseudoalteromonas)
Projected from a reference pathway through KEGG orthologs, so not all of it need apply to this organism.
Class: Metabolism > Metabolism of terpenoids and polyketides

[C5 isoprenoid biosynthesis, non-mevalonate pathway (module M00096, partly present)]
1. D-Glyceraldehyde 3-phosphate + Pyruvate <=> 1-Deoxy-D-xylulose 5-phosphate. Pyruvate + D-Glyceraldehyde 3-phosphate <=> 1-Deoxy-D-xylulose 5-phosphate + CO2 (R05636, EC 2.2.1.7). Catalysed by 1-deoxy-D-xylulose-5-phosphate synthase: CPA52_03465.
2. 1-Deoxy-D-xylulose 5-phosphate => 2-C-Methyl-D-erythritol 4-phosphate. 2-C-Methyl-D-erythritol 4-phosphate + NADP+ <=> 1-Deoxy-D-xylulose 5-phosphate + NADPH + H+ (R05688, EC 1.1.1.267). Catalysed by 1-deoxy-D-xylulose-5-phosphate reductoisomerase: CPA52_05120.
3. 2-C-Methyl-D-erythritol 4-phosphate => 4-(Cytidine 5'-diphospho)-2-C-methyl-D-erythritol. 2-C-Methyl-D-erythritol 4-phosphate + CTP <=> 4-(Cytidine 5'-diphospho)-2-C-methyl-D-erythritol + Diphosphate (R05633, EC 2.7.7.60). Catalysed by 2-C-methyl-D-erythritol 4-phosphate cytidylyltransferase: CPA52_12290.
4. 4-(Cytidine 5'-diphospho)-2-C-methyl-D-erythritol => 2-Phospho-4-(cytidine 5'-diphospho)-2-C-methyl-D-erythritol. 4-(Cytidine 5'-diphospho)-2-C-methyl-D-erythritol + ATP <=> 2-Phospho-4-(cytidine 5'-diphospho)-2-C-methyl-D-erythritol + ADP (R05634, EC 2.7.1.148). Catalysed by 4-diphosphocytidyl-2-C-methyl-D-erythritol kinase: CPA52_10755.
5. 2-Phospho-4-(cytidine 5'-diphospho)-2-C-methyl-D-erythritol => 2-C-Methyl-D-erythritol 2,4-cyclodiphosphate. 2-Phospho-4-(cytidine 5'-diphospho)-2-C-methyl-D-erythritol <=> 2-C-Methyl-D-erythritol 2,4-cyclodiphosphate + CMP (R05637, EC 4.6.1.12). Catalysed by 2-C-methyl-D-erythritol 2,4-cyclodiphosphate synthase: CPA52_12285.
6. 2-C-Methyl-D-erythritol 2,4-cyclodiphosphate => 1-Hydroxy-2-methyl-2-butenyl 4-diphosphate. Reaction R08689 or R10859. No gene is listed for this step.
7. 1-Hydroxy-2-methyl-2-butenyl 4-diphosphate => Isopentenyl diphosphate. 1-Hydroxy-2-methyl-2-butenyl 4-diphosphate + 2 Reduced ferredoxin + 2 H+ <=> Isopentenyl diphosphate + 2 Oxidized ferredoxin + H2O (R05884, EC 1.17.7.4). Catalysed by 4-hydroxy-3-methylbut-2-en-1-yl diphosphate reductase: CPA52_11475.
8. Isopentenyl diphosphate <=> Dimethylallyl diphosphate. Reaction R01123. No gene is listed for this step.

[C10-C20 isoprenoid biosynthesis, bacteria (module M00364, partly present)]
1. Dimethylallyl diphosphate + Isopentenyl diphosphate => Geranyl diphosphate. Dimethylallyl diphosphate + Isopentenyl diphosphate <=> Diphosphate + Geranyl diphosphate (R01658, EC 2.5.1.1). Catalysed by farnesyl diphosphate synthase: CPA52_03470.
2. Geranyl diphosphate + Isopentenyl diphosphate => trans,trans-Farnesyl diphosphate. Geranyl diphosphate + Isopentenyl diphosphate <=> Diphosphate + trans,trans-Farnesyl diphosphate (R02003, EC 2.5.1.10). Catalysed by farnesyl diphosphate synthase: CPA52_03470.
3. trans,trans-Farnesyl diphosphate + Isopentenyl diphosphate => Geranylgeranyl diphosphate. Reaction R02061. No gene is listed for this step.

[Further reactions]
* Acetyl-CoA <=> Acetoacetyl-CoA. 2 Acetyl-CoA <=> CoA + Acetoacetyl-CoA (R00238, EC 2.3.1.9). Catalysed by acetyl-CoA C-acetyltransferase: CPA52_07800, CPA52_08425.
* trans-Anhydromevalonate 5-phosphate => Isopentenyl phosphate. trans-Anhydromevalonate 5-phosphate <=> Isopentenyl phosphate + CO2 (R12895, EC 4.1.1.126). Catalysed by flavin prenyltransferase: CPA52_03710.
* 1-Hydroxy-2-methyl-2-butenyl 4-diphosphate => Dimethylallyl diphosphate. Dimethylallyl diphosphate + 2 Oxidized ferredoxin + H2O <=> 1-Hydroxy-2-methyl-2-butenyl 4-diphosphate + 2 Reduced ferredoxin + 2 H+ (R08210, EC 1.17.7.4). Catalysed by 4-hydroxy-3-methylbut-2-en-1-yl diphosphate reductase: CPA52_11475.
* trans,trans-Farnesyl diphosphate => di-trans,poly-cis-Undecaprenyl diphosphate. trans,trans-Farnesyl diphosphate + 8 Isopentenyl diphosphate <=> di-trans,poly-cis-Undecaprenyl diphosphate + 8 Diphosphate (R06447, EC 2.5.1.31). Catalysed by undecaprenyl diphosphate synthase: CPA52_05110.
* trans,trans-Farnesyl diphosphate => all-trans-Octaprenyl diphosphate. trans,trans-Farnesyl diphosphate + 5 Isopentenyl diphosphate <=> all-trans-Octaprenyl diphosphate + 5 Diphosphate (R09248, EC 2.5.1.90). Catalysed by octaprenyl-diphosphate synthase: CPA52_02130.
